glycolysis I (from glucose 6-phosphate)

Organism: Carica papaya
Source: PapayaCyc enzyme list, placed on PMN pathways by enzyme name (computationally predicted pathway/genome database)

Reaction steps:
1. an [HPr protein]-Nπ-phospho-L-histidine [in] + D-glucopyranose [out] => D-glucopyranose 6-phosphate [in] + an [HPr]-L-histidine [in] (EC 2.7.1.199; TRANS-RXN-157; location: inner membrane (sensu Gram-negative Bacteria))
   no enzyme is linked to this step in the database
2. α-D-glucose 6-phosphate <=> β-D-fructofuranose 6-phosphate (EC 5.3.1.9; PGLUCISOM-RXN)
   enzyme: glucose-6-phosphate isomerase, encoded by EVM.TU.SUPERCONTIG_309.3, EVM.TU.SUPERCONTIG_36.68
3. ATP + β-D-fructofuranose 6-phosphate => H+ + ADP + β-D-fructofuranose 1,6-bisphosphate (EC 2.7.1.11; 6PFRUCTPHOS-RXN)
   enzyme: 6-phosphofructokinase, encoded by EVM.TU.SUPERCONTIG_27.198, EVM.TU.SUPERCONTIG_55.34, evm.TU.contig_31592, EVM.TU.SUPERCONTIG_13.254, EVM.TU.SUPERCONTIG_13.255, evm.TU.contig_45843, EVM.TU.SUPERCONTIG_7.225, EVM.TU.SUPERCONTIG_78.43
4. β-D-fructofuranose 1,6-bisphosphate <=> glycerone phosphate + D-glyceraldehyde 3-phosphate (EC 4.1.2.13; F16ALDOLASE-RXN)
   enzyme: fructose-bisphosphate aldolase, encoded by EVM.TU.SUPERCONTIG_3.390, EVM.TU.SUPERCONTIG_6.217, EVM.TU.SUPERCONTIG_119.50, EVM.TU.SUPERCONTIG_12.98, EVM.TU.SUPERCONTIG_65.85
5. glycerone phosphate <=> D-glyceraldehyde 3-phosphate (EC 5.3.1.1; TRIOSEPISOMERIZATION-RXN)
   enzyme: triose-phosphate isomerase, encoded by EVM.TU.SUPERCONTIG_37.194, EVM.TU.SUPERCONTIG_81.140, EVM.TU.SUPERCONTIG_1.410
6. D-glyceraldehyde 3-phosphate + phosphate + NAD+ <=> H+ + 3-phospho-D-glyceroyl phosphate + NADH (EC 1.2.1.12; GAPOXNPHOSPHN-RXN)
   enzyme: glyceraldehyde-3-phosphate dehydrogenase, encoded by EVM.TU.SUPERCONTIG_26.159, EVM.TU.SUPERCONTIG_32.53, EVM.TU.SUPERCONTIG_4.81, EVM.TU.SUPERCONTIG_130.34, EVM.TU.SUPERCONTIG_70.33
   follows step 4
7. 3-phospho-D-glyceroyl phosphate + ADP <=> 3-phospho-D-glycerate + ATP (EC 2.7.2.3; PHOSGLYPHOS-RXN)
   enzyme: phosphoglycerate kinase, encoded by EVM.TU.SUPERCONTIG_2044.1, EVM.TU.SUPERCONTIG_514.3, EVM.TU.SUPERCONTIG_56.29
8. 3-phospho-D-glycerate <=> 2-phospho-D-glycerate (EC 5.4.2.11; RXN-15513)
   enzyme: phosphoglycerate mutase, encoded by EVM.TU.SUPERCONTIG_66.85, EVM.TU.SUPERCONTIG_70.78
9. 2-phospho-D-glycerate <=> phosphoenolpyruvate + H2O (EC 4.2.1.11; 2PGADEHYDRAT-RXN)
   enzyme: enolase, encoded by EVM.TU.SUPERCONTIG_3.274, EVM.TU.SUPERCONTIG_5.86, EVM.TU.SUPERCONTIG_112.83, EVM.TU.SUPERCONTIG_112.84, EVM.TU.SUPERCONTIG_112.86, EVM.TU.SUPERCONTIG_13.89
10. H+ + phosphoenolpyruvate + ADP => pyruvate + ATP (EC 2.7.1.40; PEPDEPHOS-RXN)
   enzyme: pyruvate kinase, encoded by EVM.TU.SUPERCONTIG_3.17, EVM.TU.SUPERCONTIG_3.18, EVM.TU.SUPERCONTIG_3.61, EVM.TU.SUPERCONTIG_3499.1, EVM.TU.SUPERCONTIG_44.141, EVM.TU.SUPERCONTIG_887.2, EVM.TU.SUPERCONTIG_5.103, EVM.TU.SUPERCONTIG_51.89, EVM.TU.SUPERCONTIG_52.86, EVM.TU.SUPERCONTIG_106.27, EVM.TU.SUPERCONTIG_6.419, EVM.TU.SUPERCONTIG_6.420, EVM.TU.SUPERCONTIG_119.25, EVM.TU.SUPERCONTIG_128.60

Alternative and reverse reactions (not steps of the forward route):
- reverse (gluconeogenic) reaction: β-D-fructofuranose 1,6-bisphosphate + H2O => β-D-fructofuranose 6-phosphate + phosphate (EC 3.1.3.11; F16BDEPHOS-RXN; location: periplasm (sensu Gram-negative Bacteria), cytosol)
   enzyme: fructose-1,6-bisphosphatase, encoded by EVM.TU.SUPERCONTIG_21.192, EVM.TU.SUPERCONTIG_48.4, EVM.TU.SUPERCONTIG_56.86, EVM.TU.SUPERCONTIG_20.7
- reverse (gluconeogenic) reaction: H2O + pyruvate + ATP <=> 2 H+ + phosphate + phosphoenolpyruvate + AMP (EC 2.7.9.2; PEPSYNTH-RXN)
   no enzyme is linked to this step in the database
- alternative to step 8: 3-phospho-D-glycerate <=> 2-phospho-D-glycerate (EC 5.4.2.12; 3PGAREARR-RXN)
   enzyme: 2,3-bisphosphoglycerate-independent phosphoglycerate mutase, encoded by EVM.TU.SUPERCONTIG_9.169, EVM.TU.SUPERCONTIG_652.3

Genes (54): EVM.TU.SUPERCONTIG_21.192, EVM.TU.SUPERCONTIG_48.4, EVM.TU.SUPERCONTIG_56.86, EVM.TU.SUPERCONTIG_20.7, EVM.TU.SUPERCONTIG_309.3, EVM.TU.SUPERCONTIG_36.68, EVM.TU.SUPERCONTIG_27.198, EVM.TU.SUPERCONTIG_55.34, evm.TU.contig_31592, EVM.TU.SUPERCONTIG_13.254, EVM.TU.SUPERCONTIG_13.255, evm.TU.contig_45843, EVM.TU.SUPERCONTIG_7.225, EVM.TU.SUPERCONTIG_78.43, EVM.TU.SUPERCONTIG_3.390, EVM.TU.SUPERCONTIG_6.217, EVM.TU.SUPERCONTIG_119.50, EVM.TU.SUPERCONTIG_12.98, EVM.TU.SUPERCONTIG_65.85, EVM.TU.SUPERCONTIG_37.194, EVM.TU.SUPERCONTIG_81.140, EVM.TU.SUPERCONTIG_1.410, EVM.TU.SUPERCONTIG_26.159, EVM.TU.SUPERCONTIG_32.53, EVM.TU.SUPERCONTIG_4.81, EVM.TU.SUPERCONTIG_130.34, EVM.TU.SUPERCONTIG_70.33, EVM.TU.SUPERCONTIG_2044.1, EVM.TU.SUPERCONTIG_514.3, EVM.TU.SUPERCONTIG_56.29, EVM.TU.SUPERCONTIG_66.85, EVM.TU.SUPERCONTIG_70.78, EVM.TU.SUPERCONTIG_9.169, EVM.TU.SUPERCONTIG_652.3, EVM.TU.SUPERCONTIG_3.274, EVM.TU.SUPERCONTIG_5.86, EVM.TU.SUPERCONTIG_112.83, EVM.TU.SUPERCONTIG_112.84, EVM.TU.SUPERCONTIG_112.86, EVM.TU.SUPERCONTIG_13.89, EVM.TU.SUPERCONTIG_3.17, EVM.TU.SUPERCONTIG_3.18, EVM.TU.SUPERCONTIG_3.61, EVM.TU.SUPERCONTIG_3499.1, EVM.TU.SUPERCONTIG_44.141, EVM.TU.SUPERCONTIG_887.2, EVM.TU.SUPERCONTIG_5.103, EVM.TU.SUPERCONTIG_51.89, EVM.TU.SUPERCONTIG_52.86, EVM.TU.SUPERCONTIG_106.27, EVM.TU.SUPERCONTIG_6.419, EVM.TU.SUPERCONTIG_6.420, EVM.TU.SUPERCONTIG_119.25, EVM.TU.SUPERCONTIG_128.60

Identifier: GLYCOLYSIS
Synonyms: Embden-Meyerhof pathway; Embden-Meyerhof-Parnas pathway; EMP pathway; glycolysis (plastidic)
Pathway class: Glycolysis
Linked pathways: pyruvate -> pyruvate decarboxylation to acetyl CoA -> Amino Acid Biosynthesis; 3-phospho-D-glycerate -> L-serine biosynthesis I; β-D-fructofuranose 6-phosphate -> D-allose degradation -> D-mannose degradation -> D-sorbitol degradation II
Evidence in the reference record: experimental

Summary (from the reference record of this pathway):
General Information: The glycolysis pathway represented here is also known as the 'Embden-Meyerhof-Parnas pathway'. First identified in yeast cells and mammalian tissue, it is now also seen as the 'central' metabolic pathway in plants, and can be found, if at least in part, in all organisms. Glycolysis has evolved as a catabolic anaerobic pathway that fulfills two essential functions: i) it oxidizes hexoses to generate ATP, reductants and pyruvate, and ii) it is an amphibolic pathway (pathway that involves both catabolism and anabolism) because it can reversibly produce hexoses from various low-molecular weight molecules. The ultimate purpose of the pathway is to convert carbon in its reduced form in storage carbohydrates (e.g. glycogen, starch and simpler carbohydrates such as sucrose, D-glucose and D-galactose). In plants, glycolysis is the predominant pathway fueling respiration (see TCA cycle II (plants and fungi)) because, unlike animal mitochondria, plant mitochondria rarely respire fatty acids. In plants, this pathway occurs in two different subcellular locations: the cytosol and plastids, which are the sites of sucrose degradation III (sucrose invertase) and starch degradation I, respectively. Whereas the plastidic glycolysis pathway (this pathway) is identical to the conventional microbial glycolysis, the cytosolic pathway (see glycolysis IV (plant cytosol)) is slightly modified. These pathways can interact with one another though the action of highly selective transporters present in the inner plastid envelope. In chloroplasts in the dark, as well as in plastids of non-photosynthetic tissues, the primary function of glycolysis I (from glucose 6-phosphate) is the degradation of starch to generate carbon skeletons, reductants and ATP for anabolic pathways such as that of fatty acid biosynthesis initiation I via pyruvate decarboxylation to acetyl CoA. In the cytosol, the same products are generated from the degradation of sucrose via glycolysis IV (plant cytosol). In developing oil seeds, phosphoenoylpyruvate derived from glycolysis IV (plant cytosol) is transported from the cytosol to plastids, where it is further converted to pyruvate then acetyl-CoA to fuel fatty acid and oil biosynthesis[PMID 17892448, 17557808]. The pathway starts with β-D-glucose 6-phosphate, which is made available from a variety of sources (in the plant plastids, it results from starch degradation I). The first committed step of glycolysis is the reversible conversion of β-D-glucose 6-phosphate into β-D-fructofuranose 6-phosphate by an hexose phosphate isomerase, which changes the pyranose configuration of glucose into the furanose configuration of fructose. The second step is catalyzed by a phosphofructokinase in the presence of ATP; this step is irreversible (in the cytosol of plants, see sucrose degradation III (sucrose invertase), an alternative enzyme uses diphosphate instead of ATP). The third step is catalyzed by an aldolase which cleaves fructose 1,6-bisphosphate into interconvertable (they are keto-enol tautomers) two three-carbon fragments: D-glyceraldehyde 3-phosphate and dihydroxyacetone phosphate. The interconversion of these tautomers is facilitated by a triose phosphate isomerase. The following reaction, which adds one phosphate residue to D-glyceraldehyde 3-phosphate to form 1,3-bisphospho-D-glycerate, is freely reversible and requires NAD+ and phosphate. The next step releases one molecule of ATP during the conversion of 1,3-bisphospho-D-glycerate into 3-phospho-D-glycerate by a Mg2+-dependent glyceraldehyde-3-phosphate kinase. The next step requires little energy change and leads to the reversible transfer of a phosphate group from the 3- to the 2-hydroxyl group of glycerate, leading to the formation of 2-phospho-D-glycerate. The removal of a molecule of water by an enolase in the presence of Mg2+ converts 2-phospho-D-glycerate into phosphoenolpyruvate (PEP). The final step of glycolysis involves the ketolization of PEP to pyruvate by a pyruvate kinase, leading to the release of a molecule of ATP. Note on the sucrose-starch relationship: Sucrose and starch biosyntheses are compartmentalized. Sucrose is synthesized in the cytosol, whereas starch is produced in the plastids. The two metabolic route intersect however at the level of 3-phospho-D-glycerate, which can be translocated across the chloroplast membrane via a 3PGA/Pi translocator.
